# Monobactam biosynthesis - Puccinia graminis
KEGG pathway pgr00261
Organism: Puccinia graminis (Eukaryotes > Fungi > Basidiomycetes > Pucciniomycetes)
Genes are placed on KEGG's reference pathway by orthology. The organism may not use every step.
Class: Metabolism > Biosynthesis of other secondary metabolites

Monobactams are beta-lactam antibiotics containing a monocyclic beta-lactam nucleus, which is structurally different from penicillin and cephalosporin core structures with another fused ring. This diagram shows biosynthesis of nocardicin A, a naturally occurring monobactam, via the pentapeptide formed by condensation of L-4-hydroxyphenylglycine (L-pHPG), L-arginine and L-serine. Other naturally occurring monobactams are also shown but the biosynthetic pathway is not yet fully characterized. Sulfazecin and other 3-aminomonobactamic acid derivatives are derived from serine or threonine, and tabtoxinine-beta-lactam is a phytotoxin. Aztreonam, a synthetic monobactam originally isolated as SQ 26,180 from Chromobacterium violaceum, is the first clinically used monobactam.

Reactions:
* L-Aspartate => 4-Phospho-L-aspartate. ATP + L-Aspartate <=> ADP + 4-Phospho-L-aspartate (R00480, EC 2.7.2.4). Catalysed by aspartate kinase: PGTG_18363.

Other genes on the map:
* PGTG_00640: aspartate-semialdehyde dehydrogenase [K00133; EC 1.2.1.11]
